# DNA damage response > homologous recombination repair (HR) > Smc5-Smc6 complex > NSE2-SMC5-SMC6 subcomplex > SUMO-ligase component HYP2/NSE2

Organism: Anthoceros agrestis
Source: MapMan bin assignment (PLAZA 5.0)

Genes assigned to this bin (1):
- AagrBONN_evm.TU.Sc2ySwM_228.4556

Identifier: 14.3.6.1.3
Parent bin: DNA damage response > homologous recombination repair (HR) > Smc5-Smc6 complex > NSE2-SMC5-SMC6 subcomplex
